Organism: Brassica oleracea
Source: MapMan bin assignment (PLAZA 5.0)

Genes assigned to this bin (3):
- BolC4t22777H
- BolC4t22795H
- BolC4t25549H

MapMan bin: Vesicle trafficking > endocytic trafficking > ESCRT-mediated sorting > ESCRT-I complex > component VPS37
Identifier: 22.4.1.1.3
Parent bin: Vesicle trafficking > endocytic trafficking > ESCRT-mediated sorting > ESCRT-I complex
